Hydrogen sulfide biosynthesis in Sphingomonas alpina

Class: Sulfur metabolism. Proteins placed by automatic annotation (unreviewed entries).

Sub-pathway: sulfite from sulfate
Step 1 of 3: sulfate adenylyltransferase (EC 2.7.7.4). Genes: cysD (H3Z74_09765, A0A7H0LNZ2)
  sulfate + ATP + H(+) = adenosine 5'-phosphosulfate + diphosphate [RHEA:18133]
Step 1 of 3: sulfate adenylyltransferase (EC 2.7.7.4); adenylyl-sulfate kinase (EC 2.7.1.25). Genes: cysN (H3Z74_09770, A0A7H0LNZ3)
  sulfate + ATP + H(+) = adenosine 5'-phosphosulfate + diphosphate [RHEA:18133]
  adenosine 5'-phosphosulfate + ATP = 3'-phosphoadenylyl sulfate + ADP + H(+) [RHEA:24152]
